Bacterial chemotaxis - Demequina capsici
KEGG pathway dcp02030
Organism: Demequina capsici (Prokaryotes > Bacteria > Actinomycetota > Demequina)
Derived from the reference map by orthology, which does not show that the pathway is active here.
Class: Cellular Processes > Cell motility

## Interactions and regulation (reference wiring, genes placed by orthology)
- Key: -> activation, -| inhibition, => induced expression, =| repressed expression, --- binding, -+- dissociation, ..> indirect effect, -/- lost interaction, ... state change.
- RN607_00040 [cheA] -> RN607_00060 [cheY]/RN607_00070 [cheY]; RN607_00050 [cheB] (phosphorylation)
- RN607_00050 [cheB] -> RN607_00080 [mcp] group (RN607_00080 [mcp], RN607_00085 [mcp], RN607_00200 [mcp], RN607_04015 [mcp], RN607_05550 [mcp], RN607_07645 [mcp], RN607_11530 [mcp], RN607_12910 [mcp]) (demethylation, inhibition)
- RN607_00080 [mcp] group -> the complex of RN607_00045 [cheW] + RN607_00040 [cheA]
- RN607_00060 [cheY]/RN607_00070 [cheY] ..> the complex of fliN + RN607_14630 [fliM] + fliG
- the complex of fliN + RN607_14630 [fliM] + fliG ..> the complex of RN607_14615 [motA] + RN607_14620 [motB]
- RN607_00055 [cheR] -> RN607_00080 [mcp] group (methylation, inhibition)
- RN607_00065 [cheX] -| RN607_00060 [cheY]/RN607_00070 [cheY] (dephosphorylation)
- fliN -| RN607_00060 [cheY]/RN607_00070 [cheY] (dephosphorylation)
- D-Ribose -> RN607_05895 [rbsB]

## Genes
- RN607_00080: methyl-accepting chemotaxis protein [K03406]
- RN607_00085: methyl-accepting chemotaxis protein [K03406]
- RN607_00200: methyl-accepting chemotaxis protein [K03406]
- RN607_04015: methyl-accepting chemotaxis protein [K03406]
- RN607_05550: methyl-accepting chemotaxis protein [K03406]
- RN607_07645: methyl-accepting chemotaxis protein [K03406]
- RN607_11530: methyl-accepting chemotaxis protein [K03406]
- RN607_12910: methyl-accepting chemotaxis protein [K03406]
- RN607_05895: sugar ABC transporter substrate-binding protein [K10439]
- RN607_00040: chemotaxis protein CheA [K03407; EC 2.7.13.3]
- RN607_00045: chemotaxis protein CheW [K03408]
- RN607_00060: response regulator [K03413]
- RN607_00070: response regulator [K03413]
- RN607_00065: chemotaxis protein CheX [K03409]
- RN607_00050: chemotaxis response regulator protein-glutamate methylesterase [K03412; EC 3.1.1.61, 3.5.1.44]
- RN607_00055: protein-glutamate O-methyltransferase CheR [K00575; EC 2.1.1.80]
- fliG (RN607_14575): (GenBank) flagellar motor switch protein FliG [K02410]
- RN607_14630: FliM/FliN family flagellar motor switch protein [K02416]
- fliN (RN607_14635): (GenBank) flagellar motor switch protein FliN [K02417]
- RN607_14615: flagellar motor protein [K02556]
- RN607_14620: flagellar motor protein MotB [K02557]
